Pathway: Teichoic acid biosynthesis - Staphylococcus roterodami
KEGG pathway srot00552
Organism: Staphylococcus roterodami (Prokaryotes > Bacteria > Bacilli > Staphylococcus)
Derived from the reference map by orthology, which does not show that the pathway is active here.
Class: Metabolism > Glycan biosynthesis and metabolism

Reactions
* di-trans,poly-cis-Undecaprenyl diphosphate => di-trans,poly-cis-Undecaprenyl phosphate. di-trans,poly-cis-Undecaprenyl diphosphate + H2O <=> di-trans,poly-cis-Undecaprenyl phosphate + Orthophosphate (R05627, EC 3.6.1.27). Catalysed by undecaprenyl-diphosphatase: ML435_03220.
* UDP-N-acetyl-D-glucosamine + di-trans,poly-cis-Undecaprenyl phosphate => beta-GlcNAc-P-undecaprenol. UDP-N-acetyl-D-glucosamine + di-trans,poly-cis-Undecaprenyl phosphate <=> UDP + beta-GlcNAc-P-undecaprenol (R12808). Catalysed by lipoteichoic acid polyisoprenyl-phosphate beta-N-acetylglucosaminyltransferase: ML435_03325.
* beta-GlcNAc-P-undecaprenol + Polyglycerolphosphate lipoteichoic acid => (DAG)1 (Glc)2 (GlcNAc)1 (Gro)2 (*)1 (P)2. n beta-GlcNAc-P-undecaprenol + Polyglycerolphosphate lipoteichoic acid <=> n di-trans,poly-cis-Undecaprenyl phosphate + G13185 (R12811). Catalysed by lipoteichoic acid glycosylation protein: ML435_05705.
* D-Alanine + (DAG)1 (Glc)2 (GlcNAc)1 (Gro)2 (*)1 (P)2 => (Ala)1 (DAG)1 (Glc)2 (GlcNAc)1 (Gro)2 (*)1 (P)2. ATP + D-Alanine + G13185 <=> AMP + Diphosphate + G13186 (R12812, EC 6.1.1.13). Catalysed by D-alanine--poly(phosphoribitol) ligase subunit 1: dltA (ML435_04095); membrane protein involved in D-alanine export: dltB (ML435_04100); D-alanine transfer protein: dltD (ML435_04110); D-alanine--poly(phosphoribitol) ligase subunit 2: dltC (ML435_04105).
* D-Alanine + (DAG)1 (Gal)2 (Glc)1 (Gro)2 (*)1 (P)2 => (Ala)1 (DAG)1 (Gal)2 (Glc)1 (Gro)2 (*)1 (P)2. ATP + D-Alanine + G13192 <=> AMP + Diphosphate + G13193 (R12904, EC 6.1.1.13). Catalysed by D-alanine--poly(phosphoribitol) ligase subunit 1: dltA; membrane protein involved in D-alanine export: dltB; D-alanine transfer protein: dltD; D-alanine--poly(phosphoribitol) ligase subunit 2: dltC.
* UDP-N-acetyl-D-glucosamine + di-trans,poly-cis-Undecaprenyl phosphate => N-Acetyl-alpha-D-glucosaminyl-diphospho-ditrans,octacis-undecaprenol. UDP-N-acetyl-D-glucosamine + di-trans,poly-cis-Undecaprenyl phosphate <=> N-Acetyl-alpha-D-glucosaminyl-diphospho-ditrans,octacis-undecaprenol + UMP (R12859, EC 2.7.8.33). Catalysed by UDP-GlcNAc:undecaprenyl-phosphate/decaprenyl-phosphate GlcNAc-1-phosphate transferase: ML435_03545.
* N-Acetyl-alpha-D-glucosaminyl-diphospho-ditrans,octacis-undecaprenol + UDP-N-acetyl-D-mannosamine => N-Acetyl-beta-D-mannosaminyl-(1->4)-N-acetyl-alpha-D-glucosaminyl-diphospho-ditrans,octacis-undecaprenol. UDP-N-acetyl-D-mannosamine + N-Acetyl-alpha-D-glucosaminyl-diphospho-ditrans,octacis-undecaprenol <=> N-Acetyl-beta-D-mannosaminyl-(1->4)-N-acetyl-alpha-D-glucosaminyl-diphospho-ditrans,octacis-undecaprenol + UDP (R06129, EC 2.4.1.187). Catalysed by N-acetylglucosaminyldiphosphoundecaprenol N-acetyl-beta-D-mannosaminyltransferase: ML435_02975.
* N-Acetyl-beta-D-mannosaminyl-(1->4)-N-acetyl-alpha-D-glucosaminyl-diphospho-ditrans,octacis-undecaprenol + CDP-glycerol => 4-O-[(2R)-1-Glycerophospho]-N-acetyl-beta-D-mannosaminyl-(1->4)-N-acetyl-alpha-D-glucosaminyl-diphospho-ditrans,octacis-undecaprenol. CDP-glycerol + N-Acetyl-beta-D-mannosaminyl-(1->4)-N-acetyl-alpha-D-glucosaminyl-diphospho-ditrans,octacis-undecaprenol <=> CMP + 4-O-[(2R)-1-Glycerophospho]-N-acetyl-beta-D-mannosaminyl-(1->4)-N-acetyl-alpha-D-glucosaminyl-diphospho-ditrans,octacis-undecaprenol (R12860, EC 2.7.8.44). Catalysed by teichoic acid glycerol-phosphate primase: ML435_02995.
* PolyGroP-WTA + UDP-D-glucose => alpha-Glycosylated WTA. n UDP-D-glucose + PolyGroP-WTA <=> n UDP + alpha-Glycosylated WTA (R12862, EC 2.4.1.52). Catalysed by poly(glycerol-phosphate) alpha-glucosyltransferase: ML435_02605, ML435_02610.
* D-Alanine + alpha-Glycosylated WTA => (Ala)1 (Glc)1 (GlcNAc)1 (Gro)2 (ManNAc)1 (*)1 (P)2 (PP-Und)1. ATP + D-Alanine + alpha-Glycosylated WTA <=> AMP + Diphosphate + G13180 (R12863, EC 6.1.1.13). Catalysed by D-alanine--poly(phosphoribitol) ligase subunit 1: dltA; membrane protein involved in D-alanine export: dltB; D-alanine transfer protein: dltD; D-alanine--poly(phosphoribitol) ligase subunit 2: dltC.
* CDP-ribitol + Und-PP-GlcNAc-ManNAc-GroP-RboP => PolyRboP-WTA. n CDP-ribitol + Und-PP-GlcNAc-ManNAc-GroP-RboP <=> n CMP + PolyRboP-WTA (R12865, EC 2.7.8.47). Catalysed by CDP-ribitol ribitolphosphotransferase / teichoic acid ribitol-phosphate polymerase: ML435_01080, ML435_01100.
* D-Alanine + beta-Glycosylated WTA => (Ala)1 (Glc)1 (GlcNAc)1 (Gro)1 (ManNAc)1 (Rib-ol)2 (*)1 (P)3 (PP-Und)1. ATP + D-Alanine + beta-Glycosylated WTA <=> AMP + Diphosphate + G13171 (R12867, EC 6.1.1.13). Catalysed by D-alanine--poly(phosphoribitol) ligase subunit 1: dltA; membrane protein involved in D-alanine export: dltB; D-alanine transfer protein: dltD; D-alanine--poly(phosphoribitol) ligase subunit 2: dltC.
* CDP-glycerol + 4-O-[(2R)-1-Glycerophospho]-N-acetyl-beta-D-mannosaminyl-(1->4)-N-acetyl-alpha-D-glucosaminyl-diphospho-ditrans,octacis-undecaprenol => (GlcNAc)1 (Gro)2 (ManNAc)1 (P)2 (PP-Und)1. CDP-glycerol + 4-O-[(2R)-1-Glycerophospho]-N-acetyl-beta-D-mannosaminyl-(1->4)-N-acetyl-alpha-D-glucosaminyl-diphospho-ditrans,octacis-undecaprenol <=> CMP + G13172 (R12868, EC 2.7.8.45). Catalysed by teichoic acid glycerol-phosphate transferase: ML435_01085.
* (GlcNAc)1 (Gro)2 (ManNAc)1 (P)2 (PP-Und)1 + CDP-ribitol => (GlcNAc)1 (Gro)2 (ManNAc)1 (Rib-ol)1 (*)1 (P)3 (PP-Und)1. n CDP-ribitol + G13172 <=> n CMP + G13173 (R12869, EC 2.7.8.14). Catalysed by CDP-ribitol ribitolphosphotransferase / teichoic acid ribitol-phosphate polymerase: ML435_01080, ML435_01100.
* D-Alanine + alpha-O-GlcNAcylated WTA => (Ala)1 (GlcNAc)2 (Gro)2 (ManNAc)1 (Rib-ol)1 (*)1 (P)3 (PP-Und)1. ATP + D-Alanine + alpha-O-GlcNAcylated WTA <=> AMP + Diphosphate + G13175 (R12871, EC 6.1.1.13). Catalysed by D-alanine--poly(phosphoribitol) ligase subunit 1: dltA; membrane protein involved in D-alanine export: dltB; D-alanine transfer protein: dltD; D-alanine--poly(phosphoribitol) ligase subunit 2: dltC.
* (GlcNAc)1 (Gro)2 (ManNAc)1 (Rib-ol)1 (*)1 (P)3 (PP-Und)1 + UDP-N-acetyl-D-glucosamine => beta-O-GlcNAcylated WTA. n UDP-N-acetyl-D-glucosamine + G13173 <=> n UDP + beta-O-GlcNAcylated WTA (R12872, EC 2.4.1.355). Catalysed by poly(ribitol-phosphate) beta-N-acetylglucosaminyltransferase: tarS (ML435_01105).
* D-Alanine + beta-O-GlcNAcylated WTA => (Ala)1 (GlcNAc)2 (Gro)2 (ManNAc)1 (Rib-ol)1 (*)1 (P)3 (PP-Und)1. ATP + D-Alanine + beta-O-GlcNAcylated WTA <=> AMP + Diphosphate + G13177 (R12873, EC 6.1.1.13). Catalysed by D-alanine--poly(phosphoribitol) ligase subunit 1: dltA; membrane protein involved in D-alanine export: dltB; D-alanine transfer protein: dltD; D-alanine--poly(phosphoribitol) ligase subunit 2: dltC.
* D-Alanine + (GlcNAc)2 (Gro)2 (ManNAc)1 (Rib-ol)1 (*)1 (P)3 (PP-Und)1 => (Ala)1 (GlcNAc)2 (Gro)2 (ManNAc)1 (Rib-ol)1 (*)1 (P)3 (PP-Und)1. ATP + D-Alanine + G13178 <=> AMP + Diphosphate + G13179 (R12875, EC 6.1.1.13). Catalysed by D-alanine--poly(phosphoribitol) ligase subunit 1: dltA; membrane protein involved in D-alanine export: dltB; D-alanine transfer protein: dltD; D-alanine--poly(phosphoribitol) ligase subunit 2: dltC.
* UDP-N-acetyl-alpha-D-glucosamine => UDP-2-acetamido-4-dehydro-2,6-dideoxyglucose. UDP-N-acetyl-alpha-D-glucosamine <=> UDP-2-acetamido-4-dehydro-2,6-dideoxyglucose + H2O (R10266, EC 4.2.1.135). Catalysed by UDP-N-acetylglucosamine 4,6-dehydratase: cap8D (ML435_00590).
* UDP-D-glucose + 1,2-Diacyl-sn-glycerol => beta-Glc-DAG. UDP-D-glucose + 1,2-Diacyl-sn-glycerol <=> UDP + beta-Glc-DAG (R12898, EC 2.4.1.315). Catalysed by processive 1,2-diacylglycerol beta-glucosyltransferase: ML435_04590.
* UDP-D-glucose + beta-Glc-DAG => Glc2-DAG. UDP-D-glucose + beta-Glc-DAG <=> UDP + Glc2-DAG (R12899, EC 2.4.1.315). Catalysed by processive 1,2-diacylglycerol beta-glucosyltransferase: ML435_04590.
* Phosphatidylglycerol + Glc2-DAG => GroP-Glc2DAG. Phosphatidylglycerol + Glc2-DAG <=> 1,2-Diacyl-sn-glycerol + GroP-Glc2DAG (R12900, EC 2.7.8.20). Catalysed by lipoteichoic acid synthase: ltaS (ML435_03400).
* Phosphatidylglycerol + GroP-Glc2DAG => Polyglycerolphosphate lipoteichoic acid. n Phosphatidylglycerol + GroP-Glc2DAG <=> n 1,2-Diacyl-sn-glycerol + Polyglycerolphosphate lipoteichoic acid (R12901). Catalysed by lipoteichoic acid synthase: ltaS.
* Phosphatidylglycerol + GroP-Gal-Glc-DAG => Polyglycerolphosphate lipoteichoic acid. n Phosphatidylglycerol + GroP-Gal-Glc-DAG <=> n 1,2-Diacyl-sn-glycerol + Polyglycerolphosphate lipoteichoic acid (R12813). Catalysed by lipoteichoic acid synthase: ltaS.

Other genes on the map
* ML435_04795: polyisoprenyl-teichoic acid--peptidoglycan teichoic acid transferase [K01005; EC 2.7.8.-]
* ML435_06315: LCP family protein [K01005; EC 2.7.8.-]
* ML435_11075: LCP family protein [K01005; EC 2.7.8.-]
